2725493.3 (emmamglass/ProbioticsAndWomensHealth): Aminobenzoate degradation
Organism: Brevundimonas huaxiensis
7 reactions and 7 genes.
The model file names no subsystems; reactions are grouped by the subsystem or pathway that their identifiers have in BiGG, VMH, KEGG or MetaCyc, so a group may be only a fragment of its pathway.
Gene identifiers with a prefix, such as phr:C6569_00880, appear to be sequence matches in KEGG and can belong to other species.

- Vanillin + H2O + NAD ⇌ NADH + 2 H+ + Vanillate in the cytosol. vanillin:NAD oxidoreductase (EC 1.2.1.67), encoded by phr:C6569_00880.
- Vanillate + NADH + O2 + H+ → Formaldehyde + Protocatechuate + H2O + NAD in the cytosol. vanillate:oxygen oxidoreductase (demethylating) (EC 1.14.13.82), encoded by malu:KU6B_06480.
- 4-Hydroxybenzoate + H+ → Phenol + CO2 in the cytosol. 4-Hydroxybenzoate Carboxy-Lyase (Phenol-Forming) (EC 4.1.1.61), encoded by brev:E7T10_06895.
- Anthranilyl-CoA + 2 NADPH + O2 + 2 H+ → 2-Amino-5-oxo-cyclohex-1-enecarboxy-CoA + H2O + 2 NADP in the cytosol. anthranilyl-CoA,NADH:oxygen oxidoreductase (de-aromatizing) (EC 1.14.13.40), encoded by mrm:A7982_12512.
- 2 NADH + O2 + 2 H+ + Anthranilyl-CoA → 2-Amino-5-oxo-cyclohex-1-enecarboxy-CoA + H2O + 2 NAD in the cytosol. anthranilyl-CoA,NADH:oxygen oxidoreductase (de-aromatizing) (EC 1.14.13.40), encoded by mrm:A7982_12512.
- Benzamide + H2O → NH3 + Benzoate in the cytosol. Acylamide aminohydrolase (EC 3.5.1.4), encoded by brev:E7T10_08975 or lagg:B0E33_10030.
- Cyanobenzene + 2 H2O ⇌ NH3 + Benzoate in the cytosol. Nitrile aminohydrolase (EC 3.5.5.1), encoded by pse:NH8B_1273.